2,3-cis-flavanols biosynthesis

Organism: Zea mays CML333
Source: MaizeGDB_E2P2_CML333 E2P2 pathway table (computationally predicted pathway/genome database)

Reaction steps:
1. (-)-epigallocatechin + 2 NADP+ => delphinidin + 2 NADPH + 3 H+ (EC 1.3.1.77; RXN-9723)
   no enzyme is linked to this step in the database
2. (-)-epiafzelechin + 2 NADP+ => 3 H+ + pelargonidin + 2 NADPH (EC 1.3.1.77; RXN-9724)
   no enzyme is linked to this step in the database
3. (-)-epicatechin + 2 NADP+ => cyanidin + 2 NADPH + 3 H+ (EC 1.3.1.77; RXN-9725)
   enzyme: anthocyanidin reductase [(2R,3R)-flavan-3-ol-forming], encoded by Zm00026ab330160

Genes (1): Zm00026ab330160

Identifier: PWY-6035
Synonyms: 2,3-cis-flavan-3-ols biosynthesis
Pathway class: Flavonol Biosynthesis; Metabolic Clusters
Linked pathways: pelargonidin -> anthocyanin biosynthesis; cyanidin -> anthocyanin biosynthesis
Evidence in the reference record: experimental
References: PMID 12532018

Summary (from the reference record of this pathway):
Flavonoids are highly diverse class of plant plant polyphenols (with about 9000 compounds have been identified so far [PMID 16137727] that impart much of the color and flavor of fruits and vegetables. They exhibit a wide range of biological functions in higher plants such as UV protection, flower coloration, and antimicrobial a activity [PMID 11130659]. They also exhibit antioxidant and anticancer properties [PMID 12224601] [PMID 18645020]. The flavan-3-ol also referred to as flavanols represent a classs of flavonoids. They are the building blocks of condensed tannins. They exhibit numerous potentially beneficial medicinal properties. They show antioxidant and free radical scavenging [PMID 14733505], anticarcinogenic [PMID 11448533] and cardioprotective properties. It has recently been shown that epicatechin present in dark chocolate has potential to promote cardiovascular health in humans Flavan-3-ols exist in two sterioisofoms namely 2,3-trans-flavan-3-ols and 2,3-cis-flavan-3-ols. Anthocyanidin reductase converts anthocyanidins to their corresponding 2,3-cis-flavan-3-ols.
